Organism: Daucus carota
Source: MapMan bin assignment (PLAZA 5.0)

Genes assigned to this bin (1):
- DCAR_026554

MapMan bin: RNA biosynthesis > organelle machinery > RNA polymerase activities > plastid-encoded RNA polymerase (PEP) complex > regulatory co-factor components > component PRIN2
Identifier: 15.6.1.2.3.9
Parent bin: RNA biosynthesis > organelle machinery > RNA polymerase activities > plastid-encoded RNA polymerase (PEP) complex > regulatory co-factor components
